Target: Zdhhc16
Organism: Mus musculus (translated from human by orthology)
Identifier: Q9ESG8
Protein name: Palmitoyltransferase ZDHHC16

Regulation collected from pathway and interaction resources:
1. Abl1 (Tyrosine-protein kinase ABL1) activates Zdhhc16 [HPRD, Lit-BM-17, PhosphoPoint, SPIKE; PMID 12021275, 20841568]